One subsystem of EMBL GEMs Labrenzia aggregata RMAR6 6, a genome-scale metabolic model of Labrenzia aggregata RMAR6 6: 29 reactions and 22 genes.
The model file names no subsystems; reactions are grouped by the subsystem or pathway that their identifiers have in BiGG, VMH, KEGG or MetaCyc, so a group may be only a fragment of its pathway.

1. Murein D,D-endopeptidase (murein5px4p) (periplasm)
   H2O + Two disacharide linked murein units, pentapeptide crosslinked tetrapeptide (A2pm->D-ala) (middle of chain) -> Two linked disacharide pentapeptide and tetrapeptide murein units (uncrosslinked, middle of chain)  (periplasm)
   Genes: WP_062490585.1

2. Murein D,D-endopeptidase (murein4px4px4p) (periplasm)
   H2O + Three disacharide linked murein units (tetrapeptide crosslinked tetrapeptide (A2pm->D-ala) & tetrapeptide corsslinked tetrapeptide (A2pm->D-ala)) (middle of chain) -> Three disacharide linked murein units (tetrapeptide crosslinked tetrapeptide (A2pm->D-ala), one uncrosslinked tetrapaptide) (middle of chain)  (periplasm)
   Genes: WP_062490585.1

3. Murein lytic transglycosylase (murein4px4p4p) (periplasm)
   Three disacharide linked murein units (tetrapeptide crosslinked tetrapeptide (A2pm->D-ala), one uncrosslinked tetrapaptide) (middle of chain) -> N-Acetyl-D-glucosamine(anhydrous)N-Acetylmuramyl-tetrapeptide + Two disacharide linked murein units, tetrapeptide corsslinked tetrapeptide (A2pm->D-ala) (middle of chain)  (periplasm)
   Genes: WP_023003565.1 or WP_077291133.1 or WP_077291336.1 or WP_077292626.1

4. N-Acetyl-D-glucosamine(anhydrous)N-Acetylmuramyl-tetrapeptide amidase (periplasm)
   N-Acetyl-D-glucosamine(anhydrous)N-Acetylmuramyl-tetrapeptide + H2O -> L-alanine-D-glutamate-meso-2,6-diaminoheptanedioate-D-alanine + N-Acetyl-D-glucosamine(anhydrous)N-Acetylmuramic acid  (periplasm)
   Genes: WP_077293616.1

5. Tetrapeptide (LalaDgluMdapDala) transport via ABC system (periplasm)
   ATP [cytosol] + H2O [cytosol] + L-alanine-D-glutamate-meso-2,6-diaminoheptanedioate-D-alanine [periplasm] -> L-alanine-D-glutamate-meso-2,6-diaminoheptanedioate-D-alanine [cytosol] + ADP [cytosol] + H+ [cytosol] + Phosphate [cytosol]
   Genes: WP_031268981.1 and WP_062489583.1 and WP_077290456.1 and WP_077291269.1 and WP_077291270.1

6. Tetrapeptide L,D-carboxypeptidase
   L-alanine-D-glutamate-meso-2,6-diaminoheptanedioate-D-alanine + H2O -> L-alanine-D-glutamate-meso-2,6-diaminoheptanedioate + D-Alanine  (cytosol)

7. L-alanyl-gamma-D-glutamyl-meso-diaminopimelate hydrolase
   L-alanine-D-glutamate-meso-2,6-diaminoheptanedioate + H2O -> Meso-2,6-Diaminoheptanedioate + L-alanine-D-glutamate  (cytosol)

8. L-alanyl-gamma-glutamate epimerase, EC 5.1.1.20
   L-alanine-D-glutamate <-> L-alanine-L-glutamate  (cytosol)
   Genes: WP_077292418.1

9. L-alanyl-gamma-L-glutamate peptidase, EC 3.4.13.18
   L-alanine-L-glutamate + H2O -> L-Alanine + L-Glutamate  (cytosol)

10. GlcNAc-anhMurNAc tetrapeptide transport in via proton symport (periplasm)
   N-Acetyl-D-glucosamine(anhydrous)N-Acetylmuramyl-tetrapeptide [periplasm] + H+ [periplasm] -> N-Acetyl-D-glucosamine(anhydrous)N-Acetylmuramyl-tetrapeptide [cytosol] + H+ [cytosol]

11. N-Acetyl-D-glucosamine(anhydrous)N-Acetylmuramyl-tetrapeptide amidase
   N-Acetyl-D-glucosamine(anhydrous)N-Acetylmuramyl-tetrapeptide + H2O -> L-alanine-D-glutamate-meso-2,6-diaminoheptanedioate-D-alanine + N-Acetyl-D-glucosamine(anhydrous)N-Acetylmuramic acid  (cytosol)
   Genes: WP_077292336.1

12. N-Acetyl-D-glucosamine(anhydrous)N-Acetylmuramyl beta -1,4-N-acetylglucosaminidase
   N-Acetyl-D-glucosamine(anhydrous)N-Acetylmuramic acid + H2O -> N-Acetyl-D-glucosamine + 1,6-anhydrous-N-Acetylmuramate  (cytosol)
   Genes: WP_077292907.1

13. N-acetylglucosamine kinase, EC 2.7.1.59
   N-Acetyl-D-glucosamine + ATP -> N-Acetyl-D-glucosamine 6-phosphate + ADP + H+  (cytosol)
   Genes: WP_077292939.1

14. 1,6-anhydrous-N-Acetylmuramate kinase
   1,6-anhydrous-N-Acetylmuramate + ATP + H2O -> N-acetylmuramate 6-phosphate + ADP + H+  (cytosol)
   Genes: WP_077290836.1

15. N-Acetyl-D-glucosamine(anhydrous)N-Acetylmuramyl-tetrapeptide L,D-carboxypeptidase
   N-Acetyl-D-glucosamine(anhydrous)N-Acetylmuramyl-tetrapeptide + H2O -> D-Alanine + N-Acetyl-D-glucosamine(anhydrous)N-Acetylmuramyl-tripeptide  (cytosol)

16. N-Acetyl-D-glucosamine(anhydrous)N-Acetylmuramyl-tripeptide amidase
   N-Acetyl-D-glucosamine(anhydrous)N-Acetylmuramyl-tripeptide + H2O -> L-alanine-D-glutamate-meso-2,6-diaminoheptanedioate + N-Acetyl-D-glucosamine(anhydrous)N-Acetylmuramic acid  (cytosol)
   Genes: WP_077292336.1

17. N-Acetyl-D-glucosamine(anhydrous)N-Acetylmuramyl-tripeptide beta -1,4-N-acetylglucosaminidase
   N-Acetyl-D-glucosamine(anhydrous)N-Acetylmuramyl-tripeptide + H2O -> N-Acetyl-D-glucosamine + 1,6-anhydrous-N-Acetylmuramyl-tripeptide  (cytosol)
   Genes: WP_077292907.1

18. Anhydrous-N-Acetylmuramyl-tripeptide amidase
   1,6-anhydrous-N-Acetylmuramyl-tripeptide + H2O -> L-alanine-D-glutamate-meso-2,6-diaminoheptanedioate + 1,6-anhydrous-N-Acetylmuramate  (cytosol)
   Genes: WP_077292336.1

19. N-Acetyl-D-glucosamine(anhydrous)N-Acetylmuramyl-tetrapeptide beta -1,4-N-acetylglucosaminidase
   N-Acetyl-D-glucosamine(anhydrous)N-Acetylmuramyl-tetrapeptide + H2O -> N-Acetyl-D-glucosamine + 1,6-anhydrous-N-Acetylmuramyl-tetrapeptide  (cytosol)
   Genes: WP_077292907.1

20. Anhydrous-N-Acetylmuramyl-tetrapeptide amidase
   1,6-anhydrous-N-Acetylmuramyl-tetrapeptide + H2O -> L-alanine-D-glutamate-meso-2,6-diaminoheptanedioate-D-alanine + 1,6-anhydrous-N-Acetylmuramate  (cytosol)
   Genes: WP_077292336.1

21. Murein D,D-endopeptidase (murein4px4p) (periplasm)
   H2O + Two disacharide linked murein units, tetrapeptide corsslinked tetrapeptide (A2pm->D-ala) (middle of chain) -> Two linked disacharide tetrapeptide murein units (uncrosslinked, middle of chain)  (periplasm)
   Genes: WP_062490585.1

22. Murein lytic transglycosylase (murein4p4p) (periplasm)
   Two linked disacharide tetrapeptide murein units (uncrosslinked, middle of chain) -> 2 N-Acetyl-D-glucosamine(anhydrous)N-Acetylmuramyl-tetrapeptide  (periplasm)
   Genes: WP_023003565.1 or WP_077291133.1 or WP_077291336.1 or WP_077292626.1

23. Murein L,D-endopeptidase (murein3px3p) (periplasm)
   H2O + Two disacharide linked murein units, tripeptide crosslinked tripeptide (A2pm->A2pm) (middle of chain) -> Two linked disacharide tripeptide murein units (uncrosslinked, middle of chain)  (periplasm)
   Genes: WP_023002624.1 or WP_062490767.1 or WP_077290748.1 or WP_077292751.1 or WP_077292904.1 or WP_077293170.1

24. Murein lytic transglycosylase (murein3p3p) (periplasm)
   Two linked disacharide tripeptide murein units (uncrosslinked, middle of chain) -> 2 N-Acetyl-D-glucosamine(anhydrous)N-Acetylmuramyl-tripeptide  (periplasm)
   Genes: WP_023003565.1 or WP_077291133.1 or WP_077291336.1 or WP_077292626.1

25. N-Acetyl-D-glucosamine(anhydrous)N-Acetylmuramyl-tripeptide amidase (periplasm)
   N-Acetyl-D-glucosamine(anhydrous)N-Acetylmuramyl-tripeptide + H2O -> L-alanine-D-glutamate-meso-2,6-diaminoheptanedioate + N-Acetyl-D-glucosamine(anhydrous)N-Acetylmuramic acid  (periplasm)
   Genes: WP_077293616.1

26. Tripeptide (LalaDgluMdap) transport via ABC system (periplasm)
   ATP [cytosol] + H2O [cytosol] + L-alanine-D-glutamate-meso-2,6-diaminoheptanedioate [periplasm] -> L-alanine-D-glutamate-meso-2,6-diaminoheptanedioate [cytosol] + ADP [cytosol] + H+ [cytosol] + Phosphate [cytosol]
   Genes: WP_031268981.1 and WP_062489583.1 and WP_077290456.1 and WP_077291269.1 and WP_077291270.1

27. GlcNAc-anhMurNAc tripeptide transport in via proton symport (periplasm)
   N-Acetyl-D-glucosamine(anhydrous)N-Acetylmuramyl-tripeptide [periplasm] + H+ [periplasm] -> N-Acetyl-D-glucosamine(anhydrous)N-Acetylmuramyl-tripeptide [cytosol] + H+ [cytosol]

28. Murein L,D-endopeptidase (murein5px3p) (periplasm)
   H2O + Two disacharide linked murein units, pentapeptide corsslinked tripeptide (A2pm->A2pm) (middle of chain) -> Two linked disacharide pentapeptide and tripeptide murein units (uncrosslinked, middle of chain)  (periplasm)
   Genes: WP_023002624.1 or WP_062490767.1 or WP_077290748.1 or WP_077292751.1 or WP_077292904.1 or WP_077293170.1

29. Murein lytic transglycosylase (murein4p3p) (periplasm)
   Two linked disacharide tetrapeptide and tripeptide murein units (uncrosslinked, middle of chain) -> N-Acetyl-D-glucosamine(anhydrous)N-Acetylmuramyl-tripeptide + N-Acetyl-D-glucosamine(anhydrous)N-Acetylmuramyl-tetrapeptide  (periplasm)
   Genes: WP_023003565.1 or WP_077291133.1 or WP_077291336.1 or WP_077292626.1

Subsystem: Murein Recycling